2-deoxy-D-ribose 1-phosphate degradation in Cedecea lapagei

Class: Carbohydrate degradation. Proteins placed by automatic annotation (unreviewed entries).

Sub-pathway: D-glyceraldehyde 3-phosphate and acetaldehyde from 2-deoxy-alpha-D-ribose 1-phosphate
Step 2 of 2: deoxyribose-phosphate aldolase (EC 4.1.2.4). Genes: deoC_1 (NCTC11466_00040, A0A3S5DPE7), deoC_2 (NCTC11466_03932, A0A447V6W9)
  2-deoxy-D-ribose 5-phosphate = D-glyceraldehyde 3-phosphate + acetaldehyde [RHEA:12821]
